formaldehyde oxidation II (glutathione-dependent)

Organism: Oryza sativa japonica
Source: OryzaCyc PMN 17 (computationally predicted pathway/genome database)

Identifier: PWY-1801
Pathway class: Formaldehyde Oxidation
References: PMID 11073907

Summary:
Supporting evidence for this pathway in Oryza sativa Japonica Group: Enzyme(s) that catalyzes one or more of the key reactions in this pathway were predicted in Oryza sativa Japonica Group. Summary from MetaCyc: General Background The detoxification of the highly toxic formaldehyde is a major biochemical necessity for most life forms. In the case of methylotrophic bacteria, formaldehyde is not just a toxic compound, but also a central intermediate. It has been suggested that the formaldehyde concentration in the cytoplasm of a methylotroph would rise to 100mM in less than 1 minute if formaldehyde consumption would stop [PMID 11073907]. Several different pathways for Formaldehyde Oxidation are known in bacteria, encoded by unrelated or distantly related genes. About This Pathway Perhaps the best characterized is the pathway involving NAD- and glutathione-dependent formaldehyde dehydrogenase (GSH-FDH) and S-formylglutathione hydrolase (FGH). GSH-FDH enzymes are a well studied class of the alcohol dehydrogenase protein family (class III ADH ) [PMID 1872853] that have been discovered in both prokaryotes and eukaryotes. Unlike many alcohol dehydrogenase enzymes, GSH-FDH do not exhibit appreciable activity with short aliphatic alcohols. Instead, GSH-FDH enzymes catalyze the NAD-dependent oxidation of long-chain alcohols or hydroxylated fatty acids. Specifically, S-(hydroxymethyl)glutathione (HMGSH), an adduct formed spontaneously by glutathione (GSH) and formaldehyde (HCHO), is both the preferred in vitro and presumed in vivo substrate for GSHFDH enzymes. Even though it is formed spontaneously, in certain bacteria S-(hydroxymethyl)glutathione production is accelerated by a dedicated enzyme, S-(hydroxymethyl)glutathione synthase [PMID 8631716, 8892832, 11173978, 12904537, 7798140, 12196016].

Reactions in order:
1. formaldehyde + glutathione => S-(hydroxymethyl)glutathione (EC 4.4.1.22; RXN-2961; spontaneous)
2. S-(hydroxymethyl)glutathione + NAD(P)+ => S-formylglutathione + NAD(P)H + H+ (EC 1.1.1.284; RXN-2962)
   enzyme: S-(hydroxymethyl)glutathione dehydrogenase, encoded by Os03g0189400, Os02g0815500
3. S-formylglutathione + H2O => H+ + formate + glutathione (EC 3.1.2.12; S-FORMYLGLUTATHIONE-HYDROLASE-RXN)
   enzyme: S-formylglutathione hydrolase, encoded by Os01g0939700

Genes (3): Os03g0189400, Os02g0815500, Os01g0939700
